Pathway: Riboflavin metabolism - Photobacterium piscicola
KEGG pathway ppil00740
Organism: Photobacterium piscicola (Prokaryotes > Bacteria > other Gammaproteobacteria > Photobacterium)
Genes are placed on KEGG's reference pathway by orthology. The organism may not use every step.
Only part of this genome's gene assignments is listed here.
Class: Metabolism > Metabolism of cofactors and vitamins

## Riboflavin biosynthesis, plants and bacteria, GTP => riboflavin/FMN/FAD (module M00125, complete in this genome)
1) GTP => 2,5-Diamino-6-(5-phospho-D-ribosylamino)pyrimidin-4(3H)-one. GTP + 4 H2O <=> Formate + 2,5-Diamino-6-(5-phospho-D-ribosylamino)pyrimidin-4(3H)-one + 2 Orthophosphate (R00425, EC 3.5.4.25). Catalysed by GTP cyclohydrolase II: ribA (ACJZU6_08310); 3,4-dihydroxy 2-butanone 4-phosphate synthase / GTP cyclohydrolase II: ribBA (ACJZU6_12770).
2) 2,5-Diamino-6-(5-phospho-D-ribosylamino)pyrimidin-4(3H)-one => 5-Amino-6-(5'-phosphoribosylamino)uracil. 2,5-Diamino-6-(5-phospho-D-ribosylamino)pyrimidin-4(3H)-one + H2O <=> 5-Amino-6-(5'-phosphoribosylamino)uracil + Ammonia (R03459, EC 3.5.4.26). Catalysed by diaminohydroxyphosphoribosylaminopyrimidine deaminase / 5-amino-6-(5-phosphoribosylamino)uracil reductase: ribD (ACJZU6_12780).
3) 5-Amino-6-(5'-phosphoribosylamino)uracil => 5-Amino-6-(5'-phospho-D-ribitylamino)uracil. 5-Amino-6-(5'-phospho-D-ribitylamino)uracil + NADP+ <=> 5-Amino-6-(5'-phosphoribosylamino)uracil + NADPH + H+ (R03458, EC 1.1.1.193). Catalysed by diaminohydroxyphosphoribosylaminopyrimidine deaminase / 5-amino-6-(5-phosphoribosylamino)uracil reductase: ribD.
4) 5-Amino-6-(5'-phospho-D-ribitylamino)uracil => 5-Amino-6-(1-D-ribitylamino)uracil. 5-Amino-6-(5'-phospho-D-ribitylamino)uracil + H2O <=> 5-Amino-6-(1-D-ribitylamino)uracil + Orthophosphate (R07280, EC 3.1.3.104). Catalysed by FMN hydrolase / 5-amino-6-(5-phospho-D-ribitylamino)uracil phosphatase: yigB (ACJZU6_01170).
5) New starting compound: D-Ribulose 5-phosphate => L-3,4-Dihydroxybutan-2-one 4-phosphate. D-Ribulose 5-phosphate <=> L-3,4-Dihydroxybutan-2-one 4-phosphate + Formate (R07281, EC 4.1.99.12). Catalysed by 3,4-dihydroxy 2-butanone 4-phosphate synthase / GTP cyclohydrolase II: ribBA.
6) 5-Amino-6-(1-D-ribitylamino)uracil + L-3,4-Dihydroxybutan-2-one 4-phosphate => 6,7-Dimethyl-8-(D-ribityl)lumazine. 5-Amino-6-(1-D-ribitylamino)uracil + L-3,4-Dihydroxybutan-2-one 4-phosphate <=> 6,7-Dimethyl-8-(D-ribityl)lumazine + 2 H2O + Orthophosphate (R04457, EC 2.5.1.78). Catalysed by 6,7-dimethyl-8-ribityllumazine synthase: ribE (ACJZU6_12765).
7) 6,7-Dimethyl-8-(D-ribityl)lumazine => Riboflavin. Reaction R00066.
8) Riboflavin => FMN. Reaction R00549.
9) FMN => FAD. Reaction R00161.

## Further reactions
- FMN => Riboflavin. FMN + H2O <=> Riboflavin + Orthophosphate (R00548, EC 3.1.3.102, 3.1.3.2). Catalysed by acid phosphatase (class B): aphA (ACJZU6_14745); FMN hydrolase / 5-amino-6-(5-phospho-D-ribitylamino)uracil phosphatase: yigB.
- Riboflavin => Reduced riboflavin. Reduced riboflavin + NADP+ <=> Riboflavin + NADPH + H+ (R05707, EC 1.5.1.41). Catalysed by NAD(P)H-flavin reductase: fre (ACJZU6_02020).
- FMN => Reduced FMN. Reduced FMN + NAD+ <=> FMN + NADH + H+ (R05705, EC 1.5.1.41). Catalysed by NAD(P)H-flavin reductase: fre.
- Riboflavin => Reduced riboflavin. Reduced riboflavin + NAD+ <=> Riboflavin + NADH + H+ (R09750, EC 1.5.1.41). Catalysed by NAD(P)H-flavin reductase: fre.
- Prenol => Dimethylallyl phosphate. Prenol + ATP <=> Dimethylallyl phosphate + ADP (R12897, EC 2.7.1.-). Catalysed by hydroxyethylthiazole kinase: thiM (ACJZU6_18315).

## Modules complete in this genome
- Riboflavin biosynthesis, plants and bacteria, GTP => riboflavin/FMN/FAD (M00125)
